Tricarboxylic acid cycle in Dibothriocephalus latus

Class: Carbohydrate metabolism. Proteins placed by automatic annotation (unreviewed entries).

Sub-pathway: fumarate from succinate (eukaryal route)
Step 1 of 1: succinate dehydrogenase (EC 1.3.5.1). Genes: DILT_LOCUS8701 (A0A3P7LHK8), DILT_LOCUS14824 (A0A3P7Q797)
  a quinone + succinate = fumarate + a quinol [RHEA:40523]

Not placed at a step:
Other members. Genes: DILT_LOCUS257 (A0A3P6QKK8), DILT_LOCUS2664 (A0A3P6SWN3), DILT_LOCUS7536 (A0A3P7L2Y7)
